Organism: Pseudarthrobacter chlorophenolicus A6, genome GCF_000022025.1 (Actinomycetota); 4 of 8 orthologous groups of one pathway present.

- PlsC, 1-acyl-sn-glycerol-3-phosphate acyltransferase (COG0204; EC 2.3.1.51): ACHL_RS06880 (WP_015936582.1, 274 aa), ACHL_RS07745 (WP_043794566.1, 226 aa), ACHL_RS07835 (WP_015936762.1, 255 aa), ACHL_RS09180 (WP_015937018.1, 222 aa), ACHL_RS11370 (WP_015937433.1, 257 aa)
  a 1-acyl-sn-glycero-3-phosphate + an acyl-CoA = a 1,2-diacyl-sn-glycero-3-phosphate + CoA
- Cls, Phosphatidylserine/phosphatidylglycerophosphate/cardiolipin synthase (COG1502; EC 2.7.8.8): ACHL_RS18220 (WP_015938786.1, 479 aa)
  a CDP-1,2-diacyl-sn-glycerol + L-serine = a 1,2-diacyl-sn-glycero-3-phospho-L-serine + CMP + H(+)
- PgsA, Phosphatidylglycerophosphate synthase (COG0558; EC 2.7.8.5): ACHL_RS06935 (WP_015936592.1, 207 aa), ACHL_RS07335 (WP_015936669.1, 214 aa), ACHL_RS10275 (WP_015937233.1, 209 aa)
  a CDP-1,2-diacyl-sn-glycerol + sn-glycerol 3-phosphate = a 1,2-diacyl-sn-glycero-3-phospho-(1'-sn-glycero-3'-phosphate) + CMP + H(+)
- PgpB, Membrane-associated phospholipid phosphatase (COG0671; EC 3.1.3.27): ACHL_RS04000 (WP_015936019.1, 313 aa), ACHL_RS19640 (WP_244266491.1, 484 aa)
  a 1,2-diacyl-sn-glycero-3-phospho-(1'-sn-glycero-3'-phosphate) + H2O = a 1,2-diacyl-sn-glycero-3-phospho-(1'-sn-glycerol) + phosphate
Not found in this genome: PlsB (COG2937), CdsA (COG0575), Psd (COG0688), PgpA (COG1267)

Pathway or system: Phospholipid biosynthesis.
